N-glycan degradation in Sparassis crispa

Class: Glycan metabolism. Proteins placed by automatic annotation (unreviewed entries).

Other members. Genes: SCP_0302510 (A0A401GED1)
